MapMan bin: Protein biosynthesis > ribosome biogenesis > large ribosomal subunit (LSU) > LSU proteome > component RPL28
Species: Punica granatum
Database: MapMan bin assignment (PLAZA 5.0)
Identifier: 17.1.2.1.29
Parent bin: Protein biosynthesis > ribosome biogenesis > large ribosomal subunit (LSU) > LSU proteome

Genes assigned to this bin (2):
- PGR031G1786
- PGR102G0724
